Methylglyoxal degradation in Aliidongia dinghuensis

Class: Secondary metabolite metabolism. Proteins placed by automatic annotation (unreviewed entries).

Sub-pathway: (R)-lactate from methylglyoxal
Step 2 of 2: hydroxyacylglutathione hydrolase (EC 3.1.2.6). Genes: gloB (GCM10011611_53170, A0A8J2Z0L1)
  an S-(2-hydroxyacyl)glutathione + H2O = a 2-hydroxy carboxylate + glutathione + H(+) [RHEA:21864]
